One subsystem of AGORA2 Tatumella ptyseos ATCC 33301, a genome-scale metabolic model of Tatumella ptyseos ATCC 33301, version 2.01: 22 reactions and 25 genes.

1. ATP-Citrate Lyase, EC 2.3.3.8, 4.1.3.6
   ATP + Citrate + CoA -> Acetyl-CoA + ADP + Oxaloacetate + phosphate  (cytosol)
   Genes: g.206562.CDS.2638 or g.206562.CDS.2053

2. Oxaloacetate synthase, reversible, EC 2.3.3.1, 2.3.3.3, 4.1.3.7
   Citrate + CoA + H+ <-> Acetyl-CoA + H2O + Oxaloacetate  (cytosol)
   Genes: g.206562.CDS.3587 or g.206562.CDS.1047

3. (S)-Malate:FAD oxidoreductase, EC 1.1.5.4
   FAD + L-malate <-> FADH2 + Oxaloacetate  (cytosol)
   Genes: g.206562.CDS.2596 or g.206562.CDS.1809

4. ITP oxaloacetate carboxy lyase adding ITP phosphoenolpyruvate forming, irreversible
   ITP(3-) + Oxaloacetate -> CO2 + IDP(3-) + Phosphoenolpyruvate  (cytosol)
   Genes: g.206562.CDS.3327

5. phosphoenolpyruvate carboxykinase, EC 4.1.1.49
   ATP + Oxaloacetate -> ADP + CO2 + Phosphoenolpyruvate  (cytosol)
   Genes: g.206562.CDS.2587

6. aconitase (half-reaction A, Citrate hydro-lyase), EC 4.2.1.3
   Citrate <-> cis-Aconitate + H2O  (cytosol)
   Genes: g.206562.CDS.1260

7. aconitase (half-reaction B, Isocitrate hydro-lyase), EC 4.2.1.3
   cis-Aconitate + H2O <-> Isocitrate  (cytosol)
   Genes: g.206562.CDS.1260

8. Citrate Lyase, EC 4.1.3.6
   Citrate -> Acetate + Oxaloacetate  (cytosol)
   Genes: g.206562.CDS.848 or g.206562.CDS.500 or g.206562.CDS.206

9. succinate dehyrdogenase, EC 1.3.99.1
   FADH2 + Ubiquinone-8 <-> FAD + Ubiquinol-8  (cytosol)
   Genes: (g.206562.CDS.3190 and g.206562.CDS.3261) or g.206562.CDS.3526 or g.206562.CDS.3325

10. 3-Carboxy-1-hydroxypropyl-ThPP:lipoamide, EC 1.2.4.2
   3-Carboxy-1-hydroxypropyl-ThPP + lipoamide <-> S-Succinyldihydrolipoamide + Thiamine diphosphate  (cytosol)
   Genes: g.206562.CDS.3188

11. 2-oxoglutarate dehydrogenase, EC 1.2.4.2
   2-Oxoglutarate + H+ + Thiamine diphosphate -> 3-Carboxy-1-hydroxypropyl-ThPP + CO2  (cytosol)
   Genes: g.206562.CDS.3188

12. fumarate reductase, EC 1.3.99.1
   Fumarate + Menaquinol 8 -> Menaquinone 8 + Succinate  (cytosol)
   Genes: g.206562.CDS.3261 or unknown genes and g.206562.CDS.3325 and g.206562.CDS.1948 and g.206562.CDS.3526 and unknown gene) or (g.206562.CDS.3261 and g.206562.CDS.3190)

13. Malate dehydrogenase (menaquinone 8 as acceptor), EC 1.1.5.4
   L-malate + Menaquinone 8 -> Menaquinol 8 + Oxaloacetate  (cytosol)
   Genes: g.206562.CDS.2596 or g.206562.CDS.1809

14. succinate dehydrogenase, EC 1.3.5.2
   FAD + Succinate <-> FADH2 + Fumarate  (cytosol)
   Genes: g.206562.CDS.3526 or g.206562.CDS.3325 or (g.206562.CDS.3261 and g.206562.CDS.3190 and unknown gene) or g.206562.CDS.1948

15. fumarate reductase, EC 1.3.99.1
   2-Demethylmenaquinol 8 + Fumarate -> 2-Demethylmenaquinone 8 + Succinate  (cytosol)
   Genes: g.206562.CDS.3261 or unknown genes and g.206562.CDS.3325 and g.206562.CDS.1948 and g.206562.CDS.3526 and unknown gene) or (g.206562.CDS.3261 and g.206562.CDS.3190)

16. succinate dehydrogenase (irreversible), EC 1.3.5.2
   Ubiquinone-8 + Succinate -> Fumarate + Ubiquinol-8  (cytosol)
   Genes: g.206562.CDS.3261 or (unknown gene and g.206562.CDS.3325 and unknown gene and g.206562.CDS.3526 and unknown gene and g.206562.CDS.1948) or (g.206562.CDS.3190 and g.206562.CDS.3261)

17. fumarate reductase, EC 1.3.99.1
   Fumarate + Ubiquinol-8 -> Ubiquinone-8 + Succinate  (cytosol)

18. succinyl-CoA synthetase (ADP-forming), EC 6.2.1.5
   ATP + CoA + Succinate <-> ADP + phosphate + Succinyl-CoA  (cytosol)
   Genes: g.206562.CDS.3362 and g.206562.CDS.3428

19. succinyl-CoA:enzyme N6-(dihydrolipoyl)lysine S-succinyltransferase, irreversible
   dihydrolipoamide + Succinyl-CoA -> S-Succinyldihydrolipoamide + CoA  (cytosol)
   Genes: g.206562.CDS.3267

20. Fumarase, EC 4.2.1.2
   Fumarate + H2O <-> L-malate  (cytosol)
   Genes: g.206562.CDS.2835 or g.206562.CDS.2216

21. Malate dehydrogenase (ubiquinone 8 as acceptor), EC 1.1.5.4
   L-malate + Ubiquinone-8 -> Oxaloacetate + Ubiquinol-8  (cytosol)
   Genes: g.206562.CDS.2596 or g.206562.CDS.1809

22. malic enzyme (NAD), EC 1.1.1.38
   L-malate + NAD+ -> CO2 + NADH + Pyruvate  (cytosol)
   Genes: g.206562.CDS.428 or g.206562.CDS.2522

Genes: g.206562.CDS.3188, g.206562.CDS.2638, g.206562.CDS.2053, g.206562.CDS.1260, g.206562.CDS.848, g.206562.CDS.500, g.206562.CDS.206, g.206562.CDS.3261, g.206562.CDS.3325, g.206562.CDS.1948, g.206562.CDS.3526, g.206562.CDS.3190, g.206562.CDS.2835, g.206562.CDS.2216, g.206562.CDS.2596, g.206562.CDS.1809, g.206562.CDS.428, g.206562.CDS.2522, g.206562.CDS.3327, g.206562.CDS.3587, g.206562.CDS.1047, g.206562.CDS.2587, g.206562.CDS.3362, g.206562.CDS.3428, g.206562.CDS.3267

Subsystem: Citric acid cycle